Protoheme biosynthesis in Flavobacterium micromati

Class: Porphyrin-containing compound metabolism. Proteins placed by automatic annotation (unreviewed entries).

Sub-pathway: protoheme from protoporphyrin-IX
Step 1 of 1: protoporphyrin ferrochelatase (EC 4.98.1.1); coproporphyrin ferrochelatase (EC 4.99.1.9). Genes: hemH (SAMN05444372_10767, A0A1M5KS34)
  heme b + 2 H(+) = protoporphyrin IX + Fe(2+) [RHEA:22584]
  Fe-coproporphyrin III + 2 H(+) = coproporphyrin III + Fe(2+) [RHEA:49572]
